# Benzoate degradation - Methylovulum psychrotolerans
KEGG pathway mpsy00362
Organism: Methylovulum psychrotolerans (Prokaryotes > Bacteria > other Gammaproteobacteria > Methylovulum)
Genes are placed on KEGG's reference pathway by orthology. The organism may not use every step.
Class: Metabolism > Xenobiotics biodegradation and metabolism

## Reactions
  4-Hydroxy-2-oxopentanoate => Acetaldehyde + Pyruvate. Acetaldehyde + Pyruvate <=> 4-Hydroxy-2-oxopentanoate (R00750, EC 4.1.3.39). Catalysed by 4-hydroxy 2-oxovalerate aldolase: CEK71_06530.
  Glutaconyl-1-CoA => Crotonoyl-CoA. Glutaconyl-1-CoA <=> Crotonoyl-CoA + CO2 (R03028, EC 1.3.8.6, 7.2.4.5). Catalysed by carboxybiotin decarboxylase: CEK71_09570.
